# Biotin metabolism - Glycomyces sp. TRM65418
KEGG pathway gly00780
Organism: Glycomyces sp. TRM65418 (Prokaryotes > Bacteria > Actinomycetota > Glycomyces)
Genes are placed on KEGG's reference pathway by orthology. The organism may not use every step.
Class: Metabolism > Metabolism of cofactors and vitamins

## Biotin biosynthesis, pimeloyl-ACP/CoA => biotin (module M00123, complete in this genome)
Step 1: Pimeloyl-[acyl-carrier protein] => 8-Amino-7-oxononanoate. Pimeloyl-[acyl-carrier protein] + L-Alanine <=> 8-Amino-7-oxononanoate + Acyl-carrier protein + CO2 (R10124, EC 2.3.1.47). Catalysed by 8-amino-7-oxononanoate synthase: K3N28_03355.
Step 2: New starting compound: Pimeloyl-CoA => 8-Amino-7-oxononanoate. Pimeloyl-CoA + L-Alanine <=> 8-Amino-7-oxononanoate + CoA + CO2 (R03210, EC 2.3.1.47). Catalysed by 8-amino-7-oxononanoate synthase: K3N28_03355.
Step 3: 8-Amino-7-oxononanoate => 7,8-Diaminononanoate. S-Adenosyl-L-methionine + 8-Amino-7-oxononanoate <=> S-Adenosyl-4-methylthio-2-oxobutanoate + 7,8-Diaminononanoate (R03231, EC 2.6.1.62). Catalysed by adenosylmethionine---8-amino-7-oxononanoate aminotransferase: bioA (K3N28_03360).
Step 4: 7,8-Diaminononanoate => Dethiobiotin. ATP + 7,8-Diaminononanoate + CO2 <=> ADP + Orthophosphate + Dethiobiotin (R03182, EC 6.3.3.3). Catalysed by dethiobiotin synthetase: bioD (K3N28_03350).
Step 5: Dethiobiotin => Biotin. Dethiobiotin + Sulfur donor + 2 S-Adenosyl-L-methionine + 2 e- + 2 H+ <=> Biotin + 2 L-Methionine + 2 5'-Deoxyadenosine (R01078, EC 2.8.1.6). Catalysed by biotin synthase: bioB (K3N28_00490), K3N28_20705.

## Further reactions
Malonyl-[acp] methyl ester => 3-Ketoglutaryl-[acp] methyl ester. Malonyl-[acp] methyl ester + Malonyl-[acyl-carrier protein] <=> 3-Ketoglutaryl-[acp] methyl ester + CO2 + Acyl-carrier protein (R10115, EC 2.3.1.179). Catalysed by 3-oxoacyl-[acyl-carrier-protein] synthase II: fabF (K3N28_02660).
3-Ketoglutaryl-[acp] methyl ester => 3-Hydroxyglutaryl-[acp] methyl ester. 3-Ketoglutaryl-[acp] methyl ester + NADPH + H+ <=> 3-Hydroxyglutaryl-[acp] methyl ester + NADP+ (R10116, EC 1.1.1.100). Catalysed by 3-oxoacyl-[acyl-carrier protein] reductase: K3N28_07280, fabG (K3N28_08995), K3N28_20545.
Glutaryl-[acp] methyl ester => 3-Ketopimeloyl-[acp] methyl ester. Glutaryl-[acp] methyl ester + Malonyl-[acyl-carrier protein] <=> 3-Ketopimeloyl-[acp] methyl ester + CO2 + Acyl-carrier protein (R10119, EC 2.3.1.179). Catalysed by 3-oxoacyl-[acyl-carrier-protein] synthase II: fabF.
3-Ketopimeloyl-[acp] methyl ester => 3-Hydroxypimeloyl-[acp] methyl ester. 3-Ketopimeloyl-[acp] methyl ester + NADPH + H+ <=> 3-Hydroxypimeloyl-[acp] methyl ester + NADP+ (R10120, EC 1.1.1.100). Catalysed by 3-oxoacyl-[acyl-carrier protein] reductase: K3N28_07280, fabG, K3N28_20545.
8-Amino-7-(carboxyamino)nonanoate => Dethiobiotin. 8-Amino-7-(carboxyamino)nonanoate + ATP <=> Dethiobiotin + ADP + Orthophosphate (R12934, EC 6.3.3.3). Catalysed by dethiobiotin synthetase: bioD.
Biotin => Biotinyl-5'-AMP. ATP + Biotin <=> Diphosphate + Biotinyl-5'-AMP (R01074, EC 6.3.4.15). Catalysed by BirA family transcriptional regulator, biotin operon repressor / biotin---[acetyl-CoA-carboxylase] ligase: K3N28_07540.
Biotinyl-5'-AMP => Holo-[carboxylase]. Biotinyl-5'-AMP + Apo-[carboxylase] <=> AMP + Holo-[carboxylase] (R05145, EC 6.3.4.15). Catalysed by BirA family transcriptional regulator, biotin operon repressor / biotin---[acetyl-CoA-carboxylase] ligase: K3N28_07540.

## Modules complete in this genome
Biotin biosynthesis, pimeloyl-ACP/CoA => biotin (M00123)
